Organism: Marchantia polymorpha
Source: MapMan bin assignment (MapMan store resource 538)

Genes assigned to this bin (1):
- mapoly0001s0286

MapMan bin: Cytoskeleton organisation > nuclear dynamics > nuclear envelope to cytoskeleton bridging > actin cytoskeleton connecting factor (SINE)
Identifier: 20.4.1.1
Parent bin: Cytoskeleton organisation > nuclear dynamics > nuclear envelope to cytoskeleton bridging
